Organism: Galdieria sulphuraria
Source: MapMan bin assignment (Mercator4 X4, Ensembl Plants 39)

Genes assigned to this bin (1):
- Gasu_23070 (uncharacterized protein)

MapMan bin: Protein translocation > nucleus > nucleocytoplasmic transport > karyopherin beta transport receptors > XPO2 export karyopherin
Identifier: 23.5.1.2.9
Parent bin: Protein translocation > nucleus > nucleocytoplasmic transport > karyopherin beta transport receptors
